DTDP-L-rhamnose biosynthesis in Lactococcus garvieae Lg2

Class: Carbohydrate biosynthesis. Proteins placed by automatic annotation (unreviewed entries).

Other members. Genes: LCGL_0113 (F9VGU0), LCGL_0169 (F9VGZ6)
